One subsystem of AGORA2 Aerococcus viridans LL1, a genome-scale metabolic model of Aerococcus viridans LL1, version 2.01: 10 reactions and 14 genes.

reaction | equation | compartment | EC | gene rule | PMID
Erythrose 4-phosphate dehydrogenase | D-Erythrose 4-phosphate + H2O + NAD+ ⇌ 4-Phospho-D-erythronate + 2 H+ + NADH | cytosol | 1.2.1.72 | 1175629.3.1147.peg | -
Erythronate 4-phosphate (4per) dehydrogenase | 4-Phospho-D-erythronate + NAD+ ⇌ H+ + NADH + 2-Oxo-3-hydroxy-4-phosphobutanoate | cytosol | 1.1.1.290 | 1175629.3.1078_4.peg or 1175629.3.504_4.peg or 1175629.3.643_4.peg | -
O-Phospho-4-hydroxy-L-threonine:2-oxoglutarate aminotransferase | L-glutamate + 2-Oxo-3-hydroxy-4-phosphobutanoate ⇌ 2-Oxoglutarate + O-Phospho-4-hydroxy-L-threonine | cytosol | 2.6.1.52 | 1175629.3.503.peg | -
4-Hydroxy-L-threonine synthase | H2O + O-Phospho-4-hydroxy-L-threonine → 4-Hydroxy-L-threonine + phosphate | cytosol | 4.2.3.1 | WP_016896701.1 or Y15_RS0101930 | -
Pyridoxine biosynthesis glutamine amidotransferase | Glyceraldehyde 3-phosphate + L-glutamine + D-ribulose 5-phosphate(2-) → L-glutamate + 3 H2O + H+ + phosphate + Pyridoxal 5-phosphate | cytosol | 2.4.2.- | Y15_RS0108395 | -
Pyridoxamine Kinase | ATP + Pyridoxamine → ADP + H+ + Pyridoxamine 5-phosphate | cytosol | 2.7.1.35 | (Y15_RS0102985 or WP_016896906.1) or (Y15_RS0107210 or WP_016897680.1) | -
Pyridoxamine 5-Phosphate Oxidase | H2O + O2 + Pyridoxamine 5-phosphate → Hydrogen peroxide + Ammonium + Pyridoxal 5-phosphate | cytosol | 1.4.3.5 | Y15_RS0108375 | -
Pyridoxal Kinase | ATP + Pyridoxal → ADP + H+ + Pyridoxal 5-phosphate | cytosol | 2.7.1.35 | 1175629.3.584_11.peg | -
Pyridoxine Kinase | ATP + Pyridoxine → ADP + H+ + Pyridoxine 5-phosphate | cytosol | 2.7.1.35 | (WP_016896906.1 or Y15_RS0102985) or (Y15_RS0107210 or WP_016897680.1) | -
pyridoxine 5-phosphate oxidase (anaerboic | NAD+ + Pyridoxine 5-phosphate → H+ + NADH + Pyridoxal 5-phosphate | cytosol | 1.4.3.5 | - | -

Genes: WP_016896701.1, Y15_RS0101930, 1175629.3.1147.peg, 1175629.3.503.peg, 1175629.3.1078_4.peg, 1175629.3.504_4.peg, 1175629.3.643_4.peg, Y15_RS0108395, Y15_RS0108375, Y15_RS0102985, WP_016896906.1, Y15_RS0107210, WP_016897680.1, 1175629.3.584_11.peg

Subsystem: Vitamin B6 metabolism